Riboflavin biosynthesis in Vreelandella andesensis

Class: Cofactor biosynthesis. Proteins placed by automatic annotation (unreviewed entries).

Sub-pathway: 2-hydroxy-3-oxobutyl phosphate from D-ribulose 5-phosphate
Step 1 of 1: 3,4-dihydroxy-2-butanone-4-phosphate synthase (EC 4.1.99.12). Genes: ribB (ELY33_14370, A0A433KG97)
  D-ribulose 5-phosphate = (2S)-2-hydroxy-3-oxobutyl phosphate + formate + H(+) [RHEA:18457]

Sub-pathway: 5-amino-6-(D-ribitylamino)uracil from GTP
Step 1 of 4: GTP cyclohydrolase II (EC 3.5.4.25). Genes: ribA (ELY33_10760, A0A433KL48), ribA (ELY33_03300, A0A433KV08)
  GTP + 4 H2O = 2,5-diamino-6-hydroxy-4-(5-phosphoribosylamino)-pyrimidine + formate + 2 phosphate + 3 H(+) [RHEA:23704]
Step 2 of 4: diaminohydroxyphosphoribosylaminopyrimidine deaminase (EC 3.5.4.26); 5-amino-6-(5-phosphoribosylamino)uracil reductase (EC 1.1.1.193). Genes: ribD (ELY33_14365, A0A433KGG9)
  2,5-diamino-6-hydroxy-4-(5-phosphoribosylamino)-pyrimidine + H2O + H(+) = 5-amino-6-(5-phospho-D-ribosylamino)uracil + NH4(+) [RHEA:21868]
  5-amino-6-(5-phospho-D-ribitylamino)uracil + NADP(+) = 5-amino-6-(5-phospho-D-ribosylamino)uracil + NADPH + H(+) [RHEA:17845]

Sub-pathway: riboflavin from 2-hydroxy-3-oxobutyl phosphate and 5-amino-6-(D-ribitylamino)uracil
Step 1 of 2: 6,7-dimethyl-8-ribityllumazine synthase (EC 2.5.1.78). Genes: ribH (ELY33_14375, A0A3S1DJ62)
  (2S)-2-hydroxy-3-oxobutyl phosphate + 5-amino-6-(D-ribitylamino)uracil = 6,7-dimethyl-8-(1-D-ribityl)lumazine + phosphate + 2 H2O + H(+) [RHEA:26152]
